A KEGG organism pathway
Organism: Lysobacter soyae (Prokaryotes > Bacteria > other Gammaproteobacteria > Lysobacter)
The steps and any description are KEGG's general ones. This genome's genes are matched to them by orthology.
Only part of this genome's gene assignments is listed here.

Interactions and regulation (reference wiring, genes placed by orthology)
* Key: -> activation, -| inhibition, => induced expression, =| repressed expression, --- binding, -+- dissociation, ..> indirect effect, -/- lost interaction, ... state change.
* Orthophosphate is linked to the complex of pstA + pstC + pstS (relation type not given)
* Lipopolysaccharide is linked to the complex of lptB + lptG + lptF (relation type not given)
* Heme is linked to the complex of ccmA + ccmB (relation type not given)
* Phospholipid is linked to H8L67_09045 [mlaF] (relation type not given)

Genes
* pstC (H8L67_07605): phosphate transport system permease protein [K02037]
* pstA (H8L67_07610): phosphate transport system permease protein [K02038]
* pstS (H8L67_07595): phosphate transport system substrate-binding protein [K02040]
* pstS (H8L67_07600): phosphate transport system substrate-binding protein [K02040]
* H8L67_09045: ABC transporter ATP-binding protein [K02065]
* ccmA (H8L67_06105): heme exporter protein A [K02193; EC 7.6.2.5]
* ccmB (H8L67_06110): heme exporter protein B [K02194]
* ccmD (H8L67_06125): heme exporter protein D [K02196]
* lptB (H8L67_08450): lipopolysaccharide export system ATP-binding protein [K06861; EC 7.5.2.5]
* lptF (H8L67_08990): lipopolysaccharide export system permease protein [K07091]
* ftsX (H8L67_01820): cell division transport system permease protein [K09811]
* lptG (H8L67_08985): lipopolysaccharide export system permease protein [K11720]

This pathway is ABC transporters - Lysobacter soyae.
KEGG pathway lsy02010
Class: Environmental Information Processing > Membrane transport

The ATP-binding cassette (ABC) transporters form one of the largest known protein families, and are widespread in bacteria, archaea, and eukaryotes. They couple ATP hydrolysis to active transport of a wide variety of substrates such as ions, sugars, lipids, sterols, peptides, proteins, and drugs. The structure of a prokaryotic ABC transporter usually consists of three components; typically two integral membrane proteins each having six transmembrane segments, two peripheral proteins that bind and hydrolyze ATP, and a periplasmic (or lipoprotein) substrate-binding protein. Many of the genes for the three components form operons as in fact observed in many bacterial and archaeal genomes. On the other hand, in a typical eukaryotic ABC transporter, the membrane spanning protein and the ATP-binding protein are fused, forming a multi-domain protein with the membrane-spanning domain (MSD) and the nucleotide-binding domain (NBD).
